D-Alanine metabolism in Chlamydophila abortus (strain S26/3)
Subsystem of Path2Models BMID000000141383, a genome-scale metabolic model of Chlamydophila abortus (strain S26/3). It holds 1 reaction and 2 genes.
The model assigns no subsystems; reactions are grouped by the KEGG pathway of their KEGG reaction, so a group may be only a fragment of its pathway. Arrows are two-way because the pipeline did not curate directions.

1. D-alanine:D-alanine ligase (ADP-forming) (MNXR614_i), EC 6.3.2.4
   H(+) + D-alanyl-D-alanine + ADP + phosphate <=> 2 D-alanine zwitterion + ATP  (intracellular)
   Genes: CAB829 or MetaCyc_GJB0_847_MONOMER
   KEGG R01150

Genes: CAB829, MetaCyc_GJB0_847_MONOMER